Zymosterol biosynthesis in Neogale vison

Class: Steroid biosynthesis. Proteins placed by automatic annotation (unreviewed entries).

Sub-pathway: zymosterol from lanosterol
Step 5 of 6: 3beta-hydroxysteroid 3-dehydrogenase (EC 1.1.1.270); 17beta-estradiol 17-dehydrogenase (EC 1.1.1.62); 3beta-(or 20alpha)-hydroxysteroid dehydrogenase (EC 1.1.1.210). Genes: ENSNVIG00000016780.1 (A0A8C7BDV6)
  a 3beta-hydroxysteroid + NADP(+) = a 3-oxosteroid + NADPH + H(+) [RHEA:34787]
  3-dehydro-4alpha-methylzymosterol + NADPH + H(+) = 4alpha-methylzymosterol + NADP(+) [RHEA:36379]
  17beta-estradiol + NADP(+) = estrone + NADPH + H(+) [RHEA:24616]
  zymosterone + NADPH + H(+) = zymosterol + NADP(+) [RHEA:33459]
  4alpha-methyl-5alpha-cholest-8-en-3-one + NADPH + H(+) = 4alpha-methyl-5alpha-cholest-8-en-3beta-ol + NADP(+) [RHEA:46832]
  5alpha-androstane-3beta,17beta-diol + NADP(+) = 17beta-hydroxy-5alpha-androstan-3-one + NADPH + H(+) [RHEA:16297]
  5alpha-cholest-8-en-3-one + NADPH + H(+) = 5alpha-cholest-8-en-3beta-ol + NADP(+) [RHEA:46852]
  4alpha-methyl-5alpha-cholest-7-en-3beta-ol + NADP(+) = 4alpha-methyl-5alpha-cholest-7-en-3-one + NADPH + H(+) [RHEA:18409]
Step 5 of 6: 3beta-hydroxysteroid 3-dehydrogenase (EC 1.1.1.270); 17beta-estradiol 17-dehydrogenase (EC 1.1.1.62); 3beta-(or 20alpha)-hydroxysteroid dehydrogenase (EC 1.1.1.210). Genes: DHB7 (U6DV43)
  a 3beta-hydroxysteroid + NADP(+) = a 3-oxosteroid + NADPH + H(+) [RHEA:34787]
  3-dehydro-4alpha-methylzymosterol + NADPH + H(+) = 4alpha-methylzymosterol + NADP(+) [RHEA:36379]
  4alpha-methyl-5alpha-cholest-8-en-3-one + NADPH + H(+) = 4alpha-methyl-5alpha-cholest-8-en-3beta-ol + NADP(+) [RHEA:46832]
  17beta-estradiol + NADP(+) = estrone + NADPH + H(+) [RHEA:24616]
  4alpha-methyl-5alpha-cholest-7-en-3beta-ol + NADP(+) = 4alpha-methyl-5alpha-cholest-7-en-3-one + NADPH + H(+) [RHEA:18409]
  zymosterone + NADPH + H(+) = zymosterol + NADP(+) [RHEA:33459]
  5alpha-cholest-8-en-3-one + NADPH + H(+) = 5alpha-cholest-8-en-3beta-ol + NADP(+) [RHEA:46852]
  5alpha-androstane-3beta,17beta-diol + NADP(+) = 17beta-hydroxy-5alpha-androstan-3-one + NADPH + H(+) [RHEA:16297]
